Calvin cycle in Tetradesmus obliquus

Class: Carbohydrate biosynthesis. Proteins placed by automatic annotation (unreviewed entries).

Member: phosphoribulokinase (EC 2.7.1.19). Genes: BQ4739_LOCUS8 (A0A383V1E5)
  D-ribulose 5-phosphate + ATP = D-ribulose 1,5-bisphosphate + ADP + H(+) [RHEA:19365]
